Organism: Oryza alta
Source: MapMan bin assignment (PLAZA 5.0)

Genes assigned to this bin (2):
- GWHGAZTO032863
- GWHGAZTO081895

MapMan bin: Protein homeostasis > ubiquitin-proteasome system > N-degron pathways > Pro/N-degron pathway > GID ubiquitination complex > component GID9
Identifier: 19.2.1.3.1.9
Parent bin: Protein homeostasis > ubiquitin-proteasome system > N-degron pathways > Pro/N-degron pathway > GID ubiquitination complex
